MapMan bin: External stimuli response > toxic compounds > arsenic > vacuolar sequestration > glutathione S-conjugate transporter
Species: Sorghum bicolor
Database: MapMan bin assignment (PLAZA 5.0)
Identifier: 26.7.2.4.1
Parent bin: External stimuli response > toxic compounds > arsenic > vacuolar sequestration

Genes assigned to this bin (1):
- LOC8066798 (ABC transporter C family member 2)
